Riboflavin biosynthesis in Anaerotignum lactatifermentans DSM 14214

Class: Cofactor biosynthesis. Proteins placed by automatic annotation (unreviewed entries).

Sub-pathway: 2-hydroxy-3-oxobutyl phosphate from D-ribulose 5-phosphate
Step 1 of 1: 3,4-dihydroxy-2-butanone-4-phosphate synthase (EC 4.1.99.12); GTP cyclohydrolase II (EC 3.5.4.25). Genes: ribBA (SAMN02745138_01160, A0A1M6PS27)
  D-ribulose 5-phosphate = (2S)-2-hydroxy-3-oxobutyl phosphate + formate + H(+) [RHEA:18457]
  GTP + 4 H2O = 2,5-diamino-6-hydroxy-4-(5-phosphoribosylamino)-pyrimidine + formate + 2 phosphate + 3 H(+) [RHEA:23704]

Sub-pathway: 5-amino-6-(D-ribitylamino)uracil from GTP
Step 2 of 4: diaminohydroxyphosphoribosylaminopyrimidine deaminase (EC 3.5.4.26); 5-amino-6-(5-phosphoribosylamino)uracil reductase (EC 1.1.1.193). Genes: SAMN02745138_01162 (A0A1M6PS47)
  2,5-diamino-6-hydroxy-4-(5-phosphoribosylamino)-pyrimidine + H2O + H(+) = 5-amino-6-(5-phospho-D-ribosylamino)uracil + NH4(+) [RHEA:21868]
  5-amino-6-(5-phospho-D-ribitylamino)uracil + NADP(+) = 5-amino-6-(5-phospho-D-ribosylamino)uracil + NADPH + H(+) [RHEA:17845]

Sub-pathway: riboflavin from 2-hydroxy-3-oxobutyl phosphate and 5-amino-6-(D-ribitylamino)uracil
Step 1 of 2: 6,7-dimethyl-8-ribityllumazine synthase (EC 2.5.1.78). Genes: ribH (SAMN02745138_01159, A0A1M6PRS4)
  (2S)-2-hydroxy-3-oxobutyl phosphate + 5-amino-6-(D-ribitylamino)uracil = 6,7-dimethyl-8-(1-D-ribityl)lumazine + phosphate + 2 H2O + H(+) [RHEA:26152]
